L-leucine biosynthesis in Oceanobacillus arenosus

Class: Amino-acid biosynthesis. Proteins placed by automatic annotation (unreviewed entries).

Sub-pathway: L-leucine from 3-methyl-2-oxobutanoate
Step 1 of 4: 2-isopropylmalate synthase (EC 2.3.3.13). Genes: leuA (CWR48_15075, A0A3D8PNW5)
  3-methyl-2-oxobutanoate + acetyl-CoA + H2O = (2S)-2-isopropylmalate + CoA + H(+) [RHEA:21524]
Step 2 of 4: 3-isopropylmalate dehydratase (EC 4.2.1.33). Genes: leuC (CWR48_15085, A0A3D8PLH4), leuD (CWR48_15090, A0A3D8PNW3)
  (2R,3S)-3-isopropylmalate = (2S)-2-isopropylmalate [RHEA:32287]
Step 3 of 4: 3-isopropylmalate dehydrogenase (EC 1.1.1.85). Genes: leuB (CWR48_15080, A0A3D8PNU3)
  (2R,3S)-3-isopropylmalate + NAD(+) = 4-methyl-2-oxopentanoate + CO2 + NADH [RHEA:32271]
Step 4 of 4: branched-chain-amino-acid transaminase (EC 2.6.1.42). Genes: CWR48_15035 (A0A3D8PLG4)
  L-leucine + 2-oxoglutarate = 4-methyl-2-oxopentanoate + L-glutamate [RHEA:18321]
  L-valine + 2-oxoglutarate = 3-methyl-2-oxobutanoate + L-glutamate [RHEA:24813]
  L-isoleucine + 2-oxoglutarate = (S)-3-methyl-2-oxopentanoate + L-glutamate [RHEA:24801]
